One subsystem of Aory_draft (panAsp-GEM), a genome-scale metabolic model of Aspergillus oryzae: 9 reactions and 6 genes.

- zymosterol → cholesta-7,24-dien-3?-ol in the cytosol. Cholestenol delta-isomerase (EC 5.3.3.5), encoded by AO090003001165.
- cholesta-7,24-dien-3?-ol + NADPH → 5alpha-cholest-7-en-3beta-ol + NADP(+) in the cytosol. Delta-24-sterol reductase (EC 1.3.1.72), no gene assigned.
- 5alpha-cholest-7-en-3beta-ol + NADH + oxygen → cholesta-5,7-dien-3beta-ol + H2O + NAD(+) in the cytosol. Sterol delta 5,6-desaturase (EC 1.3.3.2), encoded by AO090001000556.
- cholesta-5,7-dien-3beta-ol + NADPH → cholesterol + NADP(+) in the cytosol. 7-dehydrocholesterol reductase (EC 1.3.1.21), encoded by AO090026000494.
- acyl CoAs + cholesterol → cholesterol esters + coenzyme A in the cytosol. Sterol o-acyltransferase (EC 2.3.1.26), encoded by AO090020000035.
- 5alpha-cholest-7-en-3beta-ol + NADH + oxygen → cholesta-5,7-dien-3beta-ol + H2O + NAD(+) in the cytosol. Sterol delta 5,6-desaturase (EC 1.3.3.2), encoded by AO090001000556.
- 5alpha-cholest-7-en-3beta-ol + NADH + oxygen → cholesta-5,7-dien-3beta-ol + H2O + NAD(+) in the cytosol. Sterol delta 5,6-desaturase (EC 1.3.3.2), encoded by AO090001000556.
- zymosterol → cholesta-7,24-dien-3?-ol in the cytosol. Cholestenol delta-isomerase (EC 5.3.3.5), encoded by AO090005000521.
- zymosterol → cholesta-7,24-dien-3?-ol in the cytosol. Cholestenol delta-isomerase (EC 5.3.3.5), encoded by AO090009000289.

Subsystem: Cholesterol Metabolism